Organism: Arenaria interpres. Proteins placed by automatic annotation (unreviewed entries).

Member: aminocarboxymuconate-semialdehyde decarboxylase (EC 4.1.1.45). Genes: Acmsd (AREINT_R04789, A0A7L0IA84)
  (2Z,4Z)-2-amino-3-carboxymuconate 6-semialdehyde + H(+) = 2-aminomuconate 6-semialdehyde + CO2 [RHEA:16557]

Pathway: quinolate metabolism (secondary metabolite metabolism) in Arenaria interpres.
